Glycerolipid metabolism in Laticauda laticaudata

Class: Lipid metabolism. Proteins placed by automatic annotation (unreviewed entries).

Member: diacylglycerol kinase (ATP) (EC 2.7.1.107). Genes: ENSLLTG00000000881.1 (A0A8C5RBV6), ENSLLTG00000010257.1 (A0A8C5S9Q7), DGKZ (A0A8C5SES4), DGKH (A0A8C5SPD3), ENSLLTG00000015781.1 (A0A8C5WXR6)
  a 1,2-diacyl-sn-glycerol + ATP = a 1,2-diacyl-sn-glycero-3-phosphate + ADP + H(+) [RHEA:10272]
  1,2-di-(9Z-octadecenoyl)-sn-glycerol + ATP = 1,2-di-(9Z-octadecenoyl)-sn-glycero-3-phosphate + ADP + H(+) [RHEA:40327]
Member: diacylglycerol kinase (ATP) (EC 2.7.1.107). Genes: DGKE (A0A8C5RTP4)
  a 1,2-diacyl-sn-glycerol + ATP = a 1,2-diacyl-sn-glycero-3-phosphate + ADP + H(+) [RHEA:10272]
  1,2-di-(9Z-octadecenoyl)-sn-glycerol + ATP = 1,2-di-(9Z-octadecenoyl)-sn-glycero-3-phosphate + ADP + H(+) [RHEA:40327]
  1-octadecanoyl-2-(9Z,12Z)-octadecadienoyl-sn-glycerol + ATP = 1-octadecanoyl-2-(9Z,12Z-octadecadienoyl)-sn-glycero-3-phosphate + ADP + H(+) [RHEA:40339]
  1-eicosanoyl-2-(5Z,8Z,11Z,14Z)-eicosatetraenoyl-sn-glycerol + ATP = 1-eicosanoyl-2-(5Z,8Z,11Z,14Z)-eicosatetraenoyl-sn-glycero-3-phosphate + ADP + H(+) [RHEA:40331]
  1,2-di-(5Z,8Z,11Z,14Z)-eicosatetraenoyl-sn-glycerol + ATP = 1,2-di-(5Z,8Z,11Z,14Z)-eicosatetraenoyl-sn-glycero-3-phosphate + ADP + H(+) [RHEA:40351]
  1-hexadecanoyl-2-(5Z,8Z,11Z,14Z-eicosatetraenoyl)-sn-glycerol + ATP = 1-hexadecanoyl-2-(5Z,8Z,11Z,14Z-eicosatetraenoyl)-sn-glycero-3-phosphate + ADP + H(+) [RHEA:40335]
  1,2-di-(9Z,12Z-octadecadienoyl)-sn-glycerol + ATP = 1,2-di-(9Z,12Z-octadecadienoyl)-sn-glycero-3-phosphate + ADP + H(+) [RHEA:40355]
Member: diacylglycerol kinase (ATP) (EC 2.7.1.107). Genes: DGKE (A0A8C5RTP3)
  a 1,2-diacyl-sn-glycerol + ATP = a 1,2-diacyl-sn-glycero-3-phosphate + ADP + H(+) [RHEA:10272]
  1,2-di-(9Z-octadecenoyl)-sn-glycerol + ATP = 1,2-di-(9Z-octadecenoyl)-sn-glycero-3-phosphate + ADP + H(+) [RHEA:40327]
  1-octadecanoyl-2-(9Z,12Z)-octadecadienoyl-sn-glycerol + ATP = 1-octadecanoyl-2-(9Z,12Z-octadecadienoyl)-sn-glycero-3-phosphate + ADP + H(+) [RHEA:40339]
  1-hexadecanoyl-2-(5Z,8Z,11Z,14Z-eicosatetraenoyl)-sn-glycerol + ATP = 1-hexadecanoyl-2-(5Z,8Z,11Z,14Z-eicosatetraenoyl)-sn-glycero-3-phosphate + ADP + H(+) [RHEA:40335]
  1,2-di-(5Z,8Z,11Z,14Z)-eicosatetraenoyl-sn-glycerol + ATP = 1,2-di-(5Z,8Z,11Z,14Z)-eicosatetraenoyl-sn-glycero-3-phosphate + ADP + H(+) [RHEA:40351]
  1-eicosanoyl-2-(5Z,8Z,11Z,14Z)-eicosatetraenoyl-sn-glycerol + ATP = 1-eicosanoyl-2-(5Z,8Z,11Z,14Z)-eicosatetraenoyl-sn-glycero-3-phosphate + ADP + H(+) [RHEA:40331]
  1,2-di-(9Z,12Z-octadecadienoyl)-sn-glycerol + ATP = 1,2-di-(9Z,12Z-octadecadienoyl)-sn-glycero-3-phosphate + ADP + H(+) [RHEA:40355]
Member: retinol O-fatty-acyltransferase (EC 2.3.1.76); diacylglycerol O-acyltransferase (EC 2.3.1.20). Genes: DGAT1 (A0A8C5RGZ2)
  all-trans-retinol + an acyl-CoA = an all-trans-retinyl ester + CoA [RHEA:11488]
  1,2-di-(9Z-octadecenoyl)-glycerol + (9Z)-octadecenoate + H(+) = 1,2,3-tri-(9Z-octadecenoyl)-glycerol + H2O [RHEA:38379]
  hexadecane-1,2-diol + hexadecanoyl-CoA = 2-hydroxyhexadecyl hexadecanoate + CoA [RHEA:38171]
  2-(9Z-octadecenoyl)-glycerol + hexadecanoyl-CoA = 1-hexadecanoyl-2-(9Z-octadecenoyl)-sn-glycerol + CoA [RHEA:38071]
  2,3-di-(9Z)-octadecenoyl-sn-glycerol + (9Z)-octadecenoyl-CoA = 1,2,3-tri-(9Z-octadecenoyl)-glycerol + CoA [RHEA:38439]
  1-octadecanoyl-2-(5Z,8Z,11Z,14Z-eicosatetraenoyl)-sn-glycerol + (9Z)-octadecenoyl-CoA = 1-octadecanoyl-2-(5Z,8Z,11Z,14Z)-eicosatetraenoyl-3-(9Z)-octadecenoyl-sn-glycerol + CoA [RHEA:38307]
  1-O-(9Z-octadecenyl)-glycerol + (9Z)-octadecenoyl-CoA = 1-O-(9Z-octadecyl)-3-(9Z-octadecenoyl)-glycerol + CoA [RHEA:55340]
  1,2-di-(9Z-octadecenoyl)-sn-glycerol + (9Z)-octadecenoyl-CoA = 1,2,3-tri-(9Z-octadecenoyl)-glycerol + CoA [RHEA:38219]
  hexadecane-1,2-diol + 2 hexadecanoyl-CoA = 1,2-O,O-dihexadecanoyl-1,2-hexadecanediol + 2 CoA [RHEA:38211]
  13-cis-retinol + hexadecanoyl-CoA = 13-cis-retinyl hexadecanoate + CoA [RHEA:55296]
  1,2-di-(9Z-octadecenoyl)-sn-glycerol + hexadecanoyl-CoA = 1,2-di-(9Z)-octadecenoyl-3-hexadecanoyl-sn-glycerol + CoA [RHEA:38163]
  2-(9Z-octadecenoyl)-glycerol + (9Z)-octadecenoyl-CoA = 1,2-di-(9Z-octadecenoyl)-sn-glycerol + CoA [RHEA:37911]
  1-(9Z-octadecenoyl)-glycerol + (9Z)-octadecenoyl-CoA = 1,2-di-(9Z-octadecenoyl)-glycerol + CoA [RHEA:37915]
  hexadecan-1-ol + hexadecanoyl-CoA = hexadecyl hexadecanoate + CoA [RHEA:38167]
  1-O-(9Z-octadecyl)-3-(9Z-octadecenoyl)-glycerol + (9Z)-octadecenoyl-CoA = 1-O-(9Z-octadecenyl)-2,3-di-(9Z-octadecenoyl)glycerol + CoA [RHEA:55344]
  all-trans-retinol + hexadecanoyl-CoA = all-trans-retinyl hexadecanoate + CoA [RHEA:38175]
  1,3-di-(9Z-octadecenoyl)-glycerol + (9Z)-octadecenoyl-CoA = 1,2,3-tri-(9Z-octadecenoyl)-glycerol + CoA [RHEA:38435]
  an acyl-CoA + a 1,2-diacyl-sn-glycerol = a triacyl-sn-glycerol + CoA [RHEA:10868]
Member: diacylglycerol kinase (ATP) (EC 2.7.1.107). Genes: ENSLLTG00000000881.1 (A0A8C5RBY9), DGKZ (A0A8C5SCH4), ENSLLTG00000015781.1 (A0A8C5SP64), DGKH (A0A8C5SRL8), ENSLLTG00000018124.1 (A0A8C5SZQ1)
  1,2-di-(9Z-octadecenoyl)-sn-glycerol + ATP = 1,2-di-(9Z-octadecenoyl)-sn-glycero-3-phosphate + ADP + H(+) [RHEA:40327]
  a 1,2-diacyl-sn-glycerol + ATP = a 1,2-diacyl-sn-glycero-3-phosphate + ADP + H(+) [RHEA:10272]
Member: diacylglycerol kinase (ATP) (EC 2.7.1.107); alkylglycerol kinase (EC 2.7.1.93). Genes: DGKA (A0A8C5SRQ5)
  1,2-di-(9Z-octadecenoyl)-sn-glycerol + ATP = 1,2-di-(9Z-octadecenoyl)-sn-glycero-3-phosphate + ADP + H(+) [RHEA:40327]
  a 1,2-diacyl-sn-glycerol + ATP = a 1,2-diacyl-sn-glycero-3-phosphate + ADP + H(+) [RHEA:10272]
  1-octadecanoyl-2-(5Z,8Z,11Z,14Z-eicosatetraenoyl)-sn-glycerol + ATP = 1-octadecanoyl-2-(5Z,8Z,11Z,14Z-eicosatetraenoyl)-sn-glycero-3-phosphate + ADP + H(+) [RHEA:40323]
  1,2-didecanoyl-sn-glycerol + ATP = 1,2-didecanoyl-sn-glycero-3-phosphate + ADP + H(+) [RHEA:43428]
  1-O-hexadecyl-2-acetyl-sn-glycerol + ATP = 1-O-hexadecyl-2-acetyl-sn-glycero-3-phosphate + ADP + H(+) [RHEA:41676]
  1-O-alkyl-2-acyl-sn-glycerol + ATP = 1-O-alkyl-2-acyl-sn-glycero-3-phosphate + ADP + H(+) [RHEA:44072]
  a 1-O-alkyl-sn-glycerol + ATP = a 1-O-alkyl-sn-glycero-3-phosphate + ADP + H(+) [RHEA:16937]
  1-O-hexadecyl-sn-glycerol + ATP = 1-O-hexadecyl-sn-glycero-3-phosphate + ADP + H(+) [RHEA:41672]
  1-O-hexadecyl-2-(5Z,8Z,11Z,14Z-eicosatetraenoyl)-sn-glycerol + ATP = 1-O-hexadecyl-2-(5Z,8Z,11Z,14Z-eicosatetraenoyl)-sn-glycero-3-phosphate + ADP + H(+) [RHEA:40403]
  1-hexadecanoyl-2-(9Z-octadecenoyl)-sn-glycerol + ATP = 1-hexadecanoyl-2-(9Z-octadecenoyl)-sn-glycero-3-phosphate + ADP + H(+) [RHEA:43416]
  1-O-hexadecyl-2-(9Z-octadecenoyl)-sn-glycerol + ATP = 1-O-hexadecyl-2-(9Z-octadecenoyl)-sn-glycero-3-phosphate + ADP + H(+) [RHEA:40407]
  2-(9Z-octadecenoyl)-glycerol + ATP = 2-(9Z-octadecenoyl)-sn-glycero-3-phosphate + ADP + H(+) [RHEA:63328]
  1,2-dihexadecanoyl-sn-glycerol + ATP = 1,2-dihexadecanoyl-sn-glycero-3-phosphate + ADP + H(+) [RHEA:63324]
Member: retinol O-fatty-acyltransferase (EC 2.3.1.76); diacylglycerol O-acyltransferase (EC 2.3.1.20). Genes: DGAT1 (A0A8C5RF88)
  1-O-(9Z-octadecenyl)-glycerol + (9Z)-octadecenoyl-CoA = 1-O-(9Z-octadecyl)-3-(9Z-octadecenoyl)-glycerol + CoA [RHEA:55340]
  1,2-di-(9Z-octadecenoyl)-sn-glycerol + (9Z)-octadecenoyl-CoA = 1,2,3-tri-(9Z-octadecenoyl)-glycerol + CoA [RHEA:38219]
  hexadecan-1-ol + hexadecanoyl-CoA = hexadecyl hexadecanoate + CoA [RHEA:38167]
  13-cis-retinol + hexadecanoyl-CoA = 13-cis-retinyl hexadecanoate + CoA [RHEA:55296]
  2-(9Z-octadecenoyl)-glycerol + hexadecanoyl-CoA = 1-hexadecanoyl-2-(9Z-octadecenoyl)-sn-glycerol + CoA [RHEA:38071]
  all-trans-retinol + an acyl-CoA = an all-trans-retinyl ester + CoA [RHEA:11488]
  1-octadecanoyl-2-(5Z,8Z,11Z,14Z-eicosatetraenoyl)-sn-glycerol + (9Z)-octadecenoyl-CoA = 1-octadecanoyl-2-(5Z,8Z,11Z,14Z)-eicosatetraenoyl-3-(9Z)-octadecenoyl-sn-glycerol + CoA [RHEA:38307]
  1,2-di-(9Z-octadecenoyl)-sn-glycerol + hexadecanoyl-CoA = 1,2-di-(9Z)-octadecenoyl-3-hexadecanoyl-sn-glycerol + CoA [RHEA:38163]
  2,3-di-(9Z)-octadecenoyl-sn-glycerol + (9Z)-octadecenoyl-CoA = 1,2,3-tri-(9Z-octadecenoyl)-glycerol + CoA [RHEA:38439]
  hexadecane-1,2-diol + 2 hexadecanoyl-CoA = 1,2-O,O-dihexadecanoyl-1,2-hexadecanediol + 2 CoA [RHEA:38211]
  hexadecane-1,2-diol + hexadecanoyl-CoA = 2-hydroxyhexadecyl hexadecanoate + CoA [RHEA:38171]
  1,3-di-(9Z-octadecenoyl)-glycerol + (9Z)-octadecenoyl-CoA = 1,2,3-tri-(9Z-octadecenoyl)-glycerol + CoA [RHEA:38435]
  an acyl-CoA + a 1,2-diacyl-sn-glycerol = a triacyl-sn-glycerol + CoA [RHEA:10868]
  all-trans-retinol + hexadecanoyl-CoA = all-trans-retinyl hexadecanoate + CoA [RHEA:38175]
  2-(9Z-octadecenoyl)-glycerol + (9Z)-octadecenoyl-CoA = 1,2-di-(9Z-octadecenoyl)-sn-glycerol + CoA [RHEA:37911]
  1-(9Z-octadecenoyl)-glycerol + (9Z)-octadecenoyl-CoA = 1,2-di-(9Z-octadecenoyl)-glycerol + CoA [RHEA:37915]
  1,2-di-(9Z-octadecenoyl)-glycerol + (9Z)-octadecenoate + H(+) = 1,2,3-tri-(9Z-octadecenoyl)-glycerol + H2O [RHEA:38379]
  1-O-(9Z-octadecyl)-3-(9Z-octadecenoyl)-glycerol + (9Z)-octadecenoyl-CoA = 1-O-(9Z-octadecenyl)-2,3-di-(9Z-octadecenoyl)glycerol + CoA [RHEA:55344]
